# ErbB signaling pathway - Physeter macrocephalus (sperm whale)
KEGG pathway pcad04012
Organism: Physeter macrocephalus (sperm whale) (Eukaryotes > Animals > Mammals > Artiodactyla)
Projected from a reference pathway through KEGG orthologs, so not all of it need apply to this organism.
Class: Environmental Information Processing > Signal transduction

The ErbB family of receptor tyrosine kinases (RTKs) couples binding of extracellular growth factor ligands to intracellular signaling pathways regulating diverse biologic responses, including proliferation, differentiation, cell motility, and survival. Ligand binding to the four closely related members of this RTK family -epidermal growth factor receptor (EGFR, also known as ErbB-1 or HER1), ErbB-2 (HER2), ErbB-3 (HER3), and ErbB-4 (HER4)-induces the formation of receptor homo- and heterodimers and the activation of the intrinsic kinase domain, resulting in phosphorylation on specific tyrosine residues (pY) within the cytoplasmic tail. Signaling effectors containing binding pockets for pY-containing peptides are recruited to activated receptors and induce the various signaling pathways. The Shc- and/or Grb2-activated mitogen-activated protein kinase (MAPK) pathway is a common target downstream of all ErbB receptors. Similarly, the phosphatidylinositol-3-kinase (PI-3K) pathway is directly or indirectly activated by most ErbBs. Several cytoplasmic docking proteins appear to be recruited by specific ErbB receptors and less exploited by others. These include the adaptors Crk, Nck, the phospholipase C gamma (PLCgamma), the intracellular tyrosine kinase Src, or the Cbl E3 ubiquitin protein ligase.

Interactions and regulation (reference wiring, genes placed by orthology)
  Key: -> activation, -| inhibition, => induced expression, =| repressed expression, --- binding, -+- dissociation, ..> indirect effect, -/- lost interaction, ... state change.
  EGF -> EGFR
  EGFR -> PLCG1/PLCG2; STAT5B/102978994 [STAT5A]; CRKL/CRK; SHC1 group (SHC1, SHC2, SHC3, SHC4) (phosphorylation)
  EGFR -> SRC; 114483947 [GRB2]
  PLCG1/PLCG2 is linked to CAMK2B group (CAMK2B, CAMK2D, CAMK2G, CAMK2A) via D-myo-Inositol 1,4,5-trisphosphate
  PLCG1/PLCG2 is linked to PRKCA/PRKCB/PRKCG via Diacylglycerol
  SRC -> PTK2 (phosphorylation)
  CRKL/CRK -> ABL1/ABL2
  SHC1 group -> 114483947 [GRB2]
  114483947 [GRB2] -> SOS2/SOS1/102981677 [SOS]
  SOS2/SOS1/102981677 [SOS] -> HRAS group (HRAS, KRAS, NRAS, 102992439 [NRAS])
  HRAS group -> BRAF/RAF1/ARAF
  BRAF/RAF1/ARAF -> MAP2K1/MAP2K2 (phosphorylation)
  MAP2K1/MAP2K2 -> MAPK1/MAPK3 (phosphorylation)
  MAPK1/MAPK3 -> MYC; ELK1 (phosphorylation)
  114483947 [GRB2] -> GAB1
  GAB1 -> PIK3CB group (PIK3CB, PIK3CD, PIK3CA, PIK3R3, PIK3R1, PIK3R2)
  PIK3CB group is linked to AKT3/AKT1/102990087 [AKT] via Phosphatidylinositol-3,4,5-trisphosphate
  AKT3/AKT1/102990087 [AKT] -> MTOR (phosphorylation)
  AKT3/AKT1/102990087 [AKT] -| BAD; GSK3B; CDKN1B; CDKN1A (phosphorylation)
  MTOR -> RPS6KB2/RPS6KB1 (phosphorylation)
  MTOR -| EIF4EBP1 (phosphorylation)
  EGFR -> PLCG1/PLCG2; CBL/CBLB; STAT5B/102978994 [STAT5A]; CRKL/CRK (phosphorylation)
  EGFR -> SRC; 114483947 [GRB2]
  EGFR ..> NCK1/NCK2/102973457 [NCK1]
  NCK1/NCK2/102973457 [NCK1] -> PAK1 group (PAK1, PAK2, PAK3, PAK4, PAK5, PAK6, 102978005 [PAK1])
  PAK1 group ..> MAP2K4/MAP2K7
  MAP2K4/MAP2K7 -> MAPK9/MAPK10/MAPK8 (phosphorylation)
  MAPK9/MAPK10/MAPK8 -> JUN; ELK1 (phosphorylation)
  TGFA -> EGFR
  AREG -> EGFR
  BTC -> EGFR; ERBB4
  ERBB4 -> SHC1 group (phosphorylation)
  ERBB4 -> 114483947 [GRB2]; PIK3CB group
  ERBB4 -> STAT5B/102978994 [STAT5A] (phosphorylation)
  HBEGF -> EGFR; ERBB4
  EREG -> EGFR; ERBB4
  ERBB2 -> SHC1 group (phosphorylation)
  ERBB2 -> 114483947 [GRB2]
  NRG1 -> ERBB3; ERBB4
  ERBB3 -> PIK3CB group
  NRG2 -> ERBB3; ERBB4
  the complex of ERBB3 + ERBB2 -> SHC1 group (phosphorylation)
  the complex of ERBB3 + ERBB2 -> 114483947 [GRB2]
  NRG3 -> ERBB4
  NRG4 -> ERBB4
  the complex of ERBB4 + ERBB2 -> SHC1 group (phosphorylation)
  the complex of ERBB4 + ERBB2 -> 114483947 [GRB2]; PIK3CB group

Genes
  PIK3CB (102977108): phosphatidylinositol 4,5-bisphosphate 3-kinase catalytic subunit beta isoform [K00922; EC 2.7.1.153]
  PIK3CD (102978952): phosphatidylinositol 4,5-bisphosphate 3-kinase catalytic subunit delta isoform [K00922; EC 2.7.1.153]
  PIK3CA (102986098): phosphatidylinositol 4,5-bisphosphate 3-kinase catalytic subunit alpha isoform [K00922; EC 2.7.1.153]
  PLCG1 (102992700): 1-phosphatidylinositol 4,5-bisphosphate phosphodiesterase gamma-1 isoform X1 [K01116; EC 3.1.4.11]
  BAD (102974655): bcl2-associated agonist of cell death [K02158]
  PIK3R3 (102975555): phosphatidylinositol 3-kinase regulatory subunit gamma [K02649]
  PIK3R1 (102991192): phosphatidylinositol 3-kinase regulatory subunit alpha isoform X2 [K02649]
  PIK3R2 (102991779): phosphatidylinositol 3-kinase regulatory subunit beta [K02649]
  PRKCA (102974888): protein kinase C alpha type [K02677; EC 2.7.11.13]
  HRAS (102994715): GTPase HRas isoform X2 [K02833]
  GSK3B (102978702): glycogen synthase kinase-3 beta isoform X1 [K03083; EC 2.7.11.26]
  SOS2 (102978925): LOW QUALITY PROTEIN: son of sevenless homolog 2 [K03099]
  102981677: son of sevenless [K03099]
  SOS1 (102991639): son of sevenless homolog 1 isoform X1 [K03099]
  EGF (102977431): pro-epidermal growth factor isoform X1 [K04357]
  EGFR (102975467): epidermal growth factor receptor isoform X1 [K04361; EC 2.7.10.1]
  114483947: growth factor receptor-bound protein 2 [K04364]
  BRAF (102986916): serine/threonine-protein kinase B-raf isoform X3 [K04365; EC 2.7.11.1]
  RAF1 (102987866): RAF proto-oncogene serine/threonine-protein kinase isoform X2 [K04366; EC 2.7.11.1]
  MAP2K1 (102992191): dual specificity mitogen-activated protein kinase kinase 1 [K04368; EC 2.7.12.2]
  MAP2K2 (102994150): dual specificity mitogen-activated protein kinase kinase 2 [K04369; EC 2.7.12.2]
  MAPK1 (102984305): mitogen-activated protein kinase 1 [K04371; EC 2.7.11.24]
  MAPK3 (102989074): mitogen-activated protein kinase 3 [K04371; EC 2.7.11.24]
  ELK1 (102976778): ETS domain-containing protein Elk-1 [K04375]
  MYC (102988128): myc proto-oncogene protein [K04377]
  102978005: LOW QUALITY PROTEIN: serine/threonine-protein kinase PAK 1-like [K04409; EC 2.7.11.1]
  PAK1 (102992923): serine/threonine-protein kinase PAK 1 [K04409; EC 2.7.11.1]
  PAK2 (102985262): serine/threonine-protein kinase PAK 2 isoform X1 [K04410; EC 2.7.11.1]
  MAP2K4 (102993818): dual specificity mitogen-activated protein kinase kinase 4 isoform X1 [K04430; EC 2.7.12.2]
  MAP2K7 (102991774): dual specificity mitogen-activated protein kinase kinase 7 isoform X3 [K04431; EC 2.7.12.2]
  CRKL (102990100): crk-like protein [K04438]
  CRK (102994214): adapter molecule crk isoform X1 [K04438]
  MAPK9 (102977417): mitogen-activated protein kinase 9 isoform X1 [K04440; EC 2.7.11.24]
  MAPK10 (102984741): mitogen-activated protein kinase 10 [K04440; EC 2.7.11.24]
  MAPK8 (102996353): mitogen-activated protein kinase 8 isoform X3 [K04440; EC 2.7.11.24]
  JUN (102975458): transcription factor Jun [K04448]
  AKT3 (102976971): RAC-gamma serine/threonine-protein kinase isoform X3 [K04456; EC 2.7.11.1]
  AKT1 (102981524): RAC-alpha serine/threonine-protein kinase isoform X1 [K04456; EC 2.7.11.1]
  102990087: RAC-beta serine/threonine-protein kinase [K04456; EC 2.7.11.1]
  CAMK2B (102980540): calcium/calmodulin-dependent protein kinase type II subunit beta isoform X1 [K04515; EC 2.7.11.17]
  CAMK2D (102988954): calcium/calmodulin-dependent protein kinase type II subunit delta isoform X25 [K04515; EC 2.7.11.17]
  CAMK2G (102994812): calcium/calmodulin-dependent protein kinase type II subunit gamma isoform X2 [K04515; EC 2.7.11.17]
  CAMK2A (102995187): calcium/calmodulin-dependent protein kinase type II subunit alpha [K04515; EC 2.7.11.17]
  RPS6KB2 (102976885): ribosomal protein S6 kinase beta-2 isoform X1 [K04688; EC 2.7.11.1]
  RPS6KB1 (102990399): ribosomal protein S6 kinase beta-1 isoform X1 [K04688; EC 2.7.11.1]
  CBL (102994124): E3 ubiquitin-protein ligase CBL [K04707; EC 2.3.2.27]
  ERBB2 (102990192): receptor tyrosine-protein kinase erbB-2 isoform X1 [K05083; EC 2.7.10.1]
  ERBB3 (102975550): receptor tyrosine-protein kinase erbB-3 isoform X1 [K05084; EC 2.7.10.1]
  ERBB4 (102975726): receptor tyrosine-protein kinase erbB-4 isoform X3 [K05085; EC 2.7.10.1]
  NRG1 (102977757): neuregulin 1 [K05455]
  NRG2 (102979225): neuregulin 2 [K05456]
  NRG3 (102988269): neuregulin 3 [K05457]
  NRG4 (102974222): neuregulin 4 [K05458]
  SRC (102983882): proto-oncogene tyrosine-protein kinase Src isoform X1 [K05704; EC 2.7.10.2]
  PTK2 (102982229): focal adhesion kinase 1 isoform X1 [K05725; EC 2.7.10.2]
  PAK3 (102978462): serine/threonine-protein kinase PAK 3 [K05733; EC 2.7.11.1]
  PAK4 (102974221): serine/threonine-protein kinase PAK 4 isoform X1 [K05734; EC 2.7.11.1]
  PAK6 (102985349): serine/threonine-protein kinase PAK 6 [K05735; EC 2.7.11.1]
  PAK5 (102996458): serine/threonine-protein kinase PAK 5 [K05736; EC 2.7.11.1]
  PLCG2 (102983230): 1-phosphatidylinositol 4,5-bisphosphate phosphodiesterase gamma-2 [K05859; EC 3.1.4.11]
  SHC1 (102991486): SHC-transforming protein 1 isoform X1 [K06279]
  ABL1 (102988541): tyrosine-protein kinase ABL1 isoform X1 [K06619; EC 2.7.10.2]
  CDKN1B (102981902): cyclin-dependent kinase inhibitor 1B [K06624]
  CDKN1A (102995437): cyclin-dependent kinase inhibitor 1 [K06625]
  MTOR (102991493): serine/threonine-protein kinase mTOR isoform X2 [K07203; EC 2.7.11.1]
  EIF4EBP1 (102995068): eukaryotic translation initiation factor 4E-binding protein 1 [K07205]
  102973457: NCK adaptor protein 1 [K07365]
  NCK1 (102981258): cytoplasmic protein NCK1 [K07365]
  KRAS (102977125): GTPase KRas isoform X1 [K07827]
  NRAS (102982641): LOW QUALITY PROTEIN: GTPase NRas [K07828]
  102992439: LOW QUALITY PROTEIN: GTPase NRas-like [K07828]
  HBEGF (102994045): proheparin-binding EGF-like growth factor [K08523]
  TGFA (102973542): protransforming growth factor alpha isoform X4 [K08774]
  ARAF (102974274): serine/threonine-protein kinase A-Raf isoform X1 [K08845; EC 2.7.11.1]
  ABL2 (102992173): tyrosine-protein kinase ABL2 isoform X1 [K08887; EC 2.7.10.2]
  GAB1 (102991751): GRB2-associated-binding protein 1 isoform X3 [K09593]
  AREG (102978436): amphiregulin isoform X1 [K09782]
  BTC (102984591): betacellulin [K09783]
  EREG (102978154): proepiregulin [K09784]
  102978994: signal transducer and activator of transcription 5A [K11223]
  STAT5B (102994339): signal transducer and activator of transcription 5B [K11224]
  SHC2 (102974315): SHC-transforming protein 2 [K17447]
  SHC3 (102977456): SHC-transforming protein 3 [K17448]
  SHC4 (102988652): SHC-transforming protein 4 isoform X2 [K17449]
  PRKCB (102974383): protein kinase C beta type [K19662; EC 2.7.11.13]
  PRKCG (102983841): protein kinase C gamma type [K19663; EC 2.7.11.13]
  NCK2 (102977998): cytoplasmic protein NCK2 isoform X2 [K19862]
  CBLB (102980192): E3 ubiquitin-protein ligase CBL-B isoform X1 [K22517; EC 2.3.2.27]
